N(7)-methylguanine-tRNA biosynthesis in Anaerostipes caccae L1-92

Class: tRNA modification. Proteins placed by automatic annotation (unreviewed entries).

Member: tRNA (guanine(46)-N(7))-methyltransferase (EC 2.1.1.33). Genes: trmB (ANACAC_02120, B0MFM1)
  guanosine(46) in tRNA + S-adenosyl-L-methionine = N(7)-methylguanosine(46) in tRNA + S-adenosyl-L-homocysteine [RHEA:42708]
